Organism: Taibaiella soli. Proteins placed by automatic annotation (unreviewed entries).

Sub-pathway: IMP from hypoxanthine
Step 1 of 1: hypoxanthine phosphoribosyltransferase (EC 2.4.2.8). Genes: hpt (DN068_15010, A0A2W2B8E6)
  GMP + diphosphate = guanine + 5-phospho-alpha-D-ribose 1-diphosphate [RHEA:25424]
  IMP + diphosphate = hypoxanthine + 5-phospho-alpha-D-ribose 1-diphosphate [RHEA:17973]

Pathway: IMP biosynthesis via salvage pathway (purine metabolism) in Taibaiella soli.
